L-asparagine biosynthesis in [Actinobacillus] rossii

Class: Amino-acid biosynthesis. Proteins placed by automatic annotation (unreviewed entries).

Sub-pathway: L-asparagine from L-aspartate (ammonia route)
Step 1 of 1: aspartate--ammonia ligase (EC 6.3.1.1). Genes: asnA (NCTC10801_00293, A0A380TLX0)
  L-aspartate + NH4(+) + ATP = L-asparagine + AMP + diphosphate + H(+) [RHEA:11372]
